One subsystem of Photobacterium_phosphoreum_S20_bc16_testmultiplegenomes (TheMEMOLab/SalmonMicrobialGenomeAtlas_SMGA), a genome-scale metabolic model of Photobacterium phosphoreum: 8 reactions and 12 genes.

1. (R)-3-Hydroxybutanoyl-CoA:NADP+ oxidoreductase
   (R)-3-hydroxybutanoyl-CoA(4-) + Nicotinamide adenine dinucleotide phosphate <=> Acetoacetyl-CoA + proton + Nicotinamide adenine dinucleotide phosphate - reduced  (cytosol)
   Genes: Photobacterium_phosphoreum_S20_bc16__testmultiplegenomes.RAST.CDS.3641

2. Formate Dehydrogenase, EC 1.2.1.2
   Formate + Nicotinamide adenine dinucleotide => Carbon dioxide + Nicotinamide adenine dinucleotide - reduced  (cytosol)
   Genes: (Photobacterium_phosphoreum_S20_bc16__testmultiplegenomes.RAST.CDS.1217 or Photobacterium_phosphoreum_S20_bc16__testmultiplegenomes.RAST.CDS.348) or (Photobacterium_phosphoreum_S20_bc16__testmultiplegenomes.RAST.CDS.1215 or Photobacterium_phosphoreum_S20_bc16__testmultiplegenomes.RAST.CDS.1214) or Photobacterium_phosphoreum_S20_bc16__testmultiplegenomes.RAST.CDS.1216

3. Glyoxylate synthase, reversible
   Coenzyme A + proton + L-malate <=> Acetyl-CoA + glyoxylate + Water  (cytosol)
   Genes: Photobacterium_phosphoreum_S20_bc16__testmultiplegenomes.RAST.CDS.1187

4. Glyoxylate Oxidase
   glyoxylate + Water + Nicotinamide adenine dinucleotide => 2 proton + Nicotinamide adenine dinucleotide - reduced + oxalate(2-)  (cytosol)
   Genes: Photobacterium_phosphoreum_S20_bc16__testmultiplegenomes.RAST.CDS.3291

5. Glycolate Dehydrogenase (NADP), EC 1.1.1.79
   glyoxylate + proton + Nicotinamide adenine dinucleotide phosphate - reduced => glycolate + Nicotinamide adenine dinucleotide phosphate  (cytosol)
   Genes: Photobacterium_phosphoreum_S20_bc16__testmultiplegenomes.RAST.CDS.1475

6. Phosphoglycolate Phosphatase, EC 3.1.3.18
   2-phosphonatoglycolate(3-) + Water => glycolate + hydrogenphosphate  (cytosol)
   Genes: Photobacterium_phosphoreum_S20_bc16__testmultiplegenomes.RAST.CDS.2011 or Photobacterium_phosphoreum_S20_bc16__testmultiplegenomes.RAST.CDS.437

7. tartronate semialdehyde reductase irreversible
   2-Hydroxy-3-oxopropanoate + proton + Nicotinamide adenine dinucleotide - reduced => D-glycerate + Nicotinamide adenine dinucleotide  (cytosol)
   Genes: Photobacterium_phosphoreum_S20_bc16__testmultiplegenomes.RAST.CDS.3574

8. tartronate semialdehyde reductase, NADP
   2-Hydroxy-3-oxopropanoate + proton + Nicotinamide adenine dinucleotide phosphate - reduced <=> D-glycerate + Nicotinamide adenine dinucleotide phosphate  (cytosol)
   Genes: Photobacterium_phosphoreum_S20_bc16__testmultiplegenomes.RAST.CDS.3574

Subsystem: Glyoxylate and dicarboxylate metabolism